One subsystem of EMBL GEMs Thermaerobacter subterraneus DSM 13965, a genome-scale metabolic model of Thermaerobacter subterraneus DSM 13965: 3 reactions and 6 genes.
The model file names no subsystems; reactions are grouped by the subsystem or pathway that their identifiers have in BiGG, VMH, KEGG or MetaCyc, so a group may be only a fragment of its pathway.

- Crotonoyl-CoA + H+ + NADH => Butanoyl-CoA + NAD+ in the cytosol. Acyl-CoA dehydrogenase (butanoyl-CoA) (EC 1.3.99.2), encoded by WP_006903893.1 or WP_006903905.1 or WP_006904905.1.
- H+ + Trans-Hex-2-enoyl-CoA + NADH => Hexanoyl-CoA (n-C6:0CoA) + NAD+ in the cytosol. Acyl-CoA dehydrogenase (hexanoyl-CoA) (EC 1.3.1.44), encoded by WP_006903893.1.
- ATP + CoA + Tetradecanoate (n-C14:0) => AMP + Diphosphate + Tetradecanoyl-CoA (n-C14:0CoA) in the cytosol. Fatty acid  CoA ligase  tetradecanoate, encoded by WP_006903274.1 or WP_006904443.1 or WP_083855416.1.

Genes: WP_006903893.1, WP_006903905.1, WP_006904905.1, WP_006903274.1, WP_006904443.1, WP_083855416.1

Subsystem: Fatty Acid Degradation